Asparagine biosynthesis in Gloeocapsopsis dulcis AAB1

Genome GCA_032163395.1 (Cyanobacteriota); 1 of 2 orthologous groups present.

- AsnB, Asparagine synthetase B (glutamine-hydrolyzing) (COG0367; EC 6.3.5.4): P0S91_02780 (WNN90042.1, 679 aa)
  L-aspartate + L-glutamine + ATP + H2O = L-asparagine + L-glutamate + AMP + diphosphate + H(+)
Not found in this genome: AsnA (COG2502)
